Cell wall organisation > cell wall proteins > expansin activities > beta-class expansin
Citrus clementina, MapMan bin assignment (PLAZA 5.0)

Identifier: 21.4.2.3
Parent bin: Cell wall organisation > cell wall proteins > expansin activities

Genes assigned to this bin (1):
- LOC18052647 (expansin-B3)
